Organism: Agathobacter rectalis ATCC 33656, genome GCF_000020605.1 (Clostridia); 4 of 4 orthologous groups of one pathway present.

- SerA, Phosphoglycerate dehydrogenase (COG0111; EC 1.1.1.95): EUBREC_RS05390 (WP_012742067.1, 329 aa), EUBREC_RS08445 (WP_012742715.1, 387 aa)
- SerC, Phosphoserine aminotransferase (COG1932; EC 2.6.1.52): EUBREC_RS08450 (WP_041254065.1, 360 aa)
- SerB, Phosphoserine phosphatase (COG0560; EC 3.1.3.3): EUBREC_RS12335 (WP_012743508.1, 307 aa), EUBREC_RS13360 (WP_012743726.1, 199 aa)
- GlyA, Glycine/serine hydroxymethyltransferase (COG0112; EC 2.1.2.1): EUBREC_RS05010 (WP_012741982.1, 413 aa)

Pathway or system: Serine biosynthesis.
